Molybdopterin biosynthesis in Jimgerdemannia flammicorona

Class: Cofactor biosynthesis. Proteins placed by automatic annotation (unreviewed entries).

Member: molybdopterin molybdotransferase (EC 2.10.1.1); molybdopterin adenylyltransferase (EC 2.7.7.75). Genes: BC936DRAFT_140708 (A0A433AE20), BC938DRAFT_471236 (A0A433Q8M1)
  adenylyl-molybdopterin + molybdate = Mo-molybdopterin + AMP + H(+) [RHEA:35047]
  molybdopterin + ATP + H(+) = adenylyl-molybdopterin + diphosphate [RHEA:31331]
Member: cyclic pyranopterin monophosphate synthase (EC 4.6.1.17). Genes: BC936DRAFT_146555 (A0A433D812)
  (8S)-3',8-cyclo-7,8-dihydroguanosine 5'-triphosphate = cyclic pyranopterin phosphate + diphosphate [RHEA:49580]
Member: cyclic pyranopterin monophosphate synthase (EC 4.6.1.17); GTP 3',8-cyclase (EC 4.1.99.22). Genes: BC936DRAFT_146556 (A0A433D7B8), BC938DRAFT_475539 (A0A433QRJ8)
  (8S)-3',8-cyclo-7,8-dihydroguanosine 5'-triphosphate = cyclic pyranopterin phosphate + diphosphate [RHEA:49580]
  GTP + AH2 + S-adenosyl-L-methionine = (8S)-3',8-cyclo-7,8-dihydroguanosine 5'-triphosphate + 5'-deoxyadenosine + L-methionine + A + H(+) [RHEA:49576]
